FAD biosynthesis in Mycolicibacterium hassiacum DSM 44199

Class: Cofactor biosynthesis. Proteins placed by automatic annotation (unreviewed entries).

Sub-pathway: FAD from FMN
Step 1 of 1: FAD synthase (EC 2.7.7.2); riboflavin kinase (EC 2.7.1.26). Genes: ribF (C731_1819, K5BK12)
  FMN + ATP + H(+) = FAD + diphosphate [RHEA:17237]
  riboflavin + ATP = FMN + ADP + H(+) [RHEA:14357]
